One subsystem of EMBL GEMs Pseudoruegeria lutimaris DSM 25294, a genome-scale metabolic model of Pseudoruegeria lutimaris DSM 25294: 3 reactions and 2 genes.
The model file names no subsystems; reactions are grouped by the subsystem or pathway that their identifiers have in BiGG, VMH, KEGG or MetaCyc, so a group may be only a fragment of its pathway.

- Cytidine + ITP => CMP + H+ + IDP in the cytosol. ITP:cytidine 5'-phosphotransferase (EC 2.7.1.48), encoded by WP_093159282.1.
- H+ + IDP + Phosphoenolpyruvate => ITP + Pyruvate in the cytosol. Pyruvate kinase(5) (EC 2.7.1.40), encoded by WP_093156543.1.
- ITP + Uridine => H+ + IDP + UMP in the cytosol. Uridine kinase (ITP:Uridine) (EC 2.7.1.48), encoded by WP_093159282.1.

Subsystem: Pyrimidine metabolism